XMP biosynthesis via de novo pathway in Polynucleobacter hirudinilacicola

Class: Purine metabolism. Proteins placed by automatic annotation (unreviewed entries).

Sub-pathway: XMP from IMP
Step 1 of 1: IMP dehydrogenase (EC 1.1.1.205). Genes: guaB (B6A14_06045, A0A210RWP8)
  IMP + NAD(+) + H2O = XMP + NADH + H(+) [RHEA:11708]
